2766967.3 (emmamglass/ProbioticsAndWomensHealth): Metabolism of xenobiotics by cytochrome P450
Organism: Eikenella glucosivorans
21 reactions and 8 genes.
The model file names no subsystems; reactions are grouped by the subsystem or pathway that their identifiers have in BiGG, VMH, KEGG or MetaCyc, so a group may be only a fragment of its pathway.
Gene identifiers with a prefix, such as spav:Spa2297_33335, appear to be sequence matches in KEGG and can belong to other species.

reaction | equation | compartment | EC | gene rule | PMID
Trichloroethanol:NAD+ oxidoreductase | Chloral hydrate + NADH + H+ <=> Trichloroethanol + H2O + NAD | cytosol | 1.1.1.1 | spav:Spa2297_33335 or std:SPPN_10495 or eex:EZJ17_08320 | -
carbonyl reductase | NNK (carcinogen) + NADPH + H+ <=> 4-(Methylnitrosamino)-1-(3-pyridyl)-1-butanol + NADP | cytosol | 1.1.1.146, 1.1.1.184, 1.3.1.20 | hoh:Hoch_4302 | -
glutathione-S-transferase | 2,3-Epoxyaflatoxin B1 + GSH <=> Aflatoxin B1exo-8,9-epoxide-GSH | cytosol | 2.5.1.18 | she:Shewmr4_1759 or eex:EZJ17_04905 or cthe:Chro_0852 or nsf:FAH66_10220 | -
1,1-Dichloroethylene-Epoxide:Glutathione S-(Chloroepoxyethyl)Transferase [2-(S-Glutathionyl)Acetyl-Chloride-Forming] | 2,2-Dichlorooxirane + GSH <=> 2-(S-Glutathionyl)acetyl chloride + Cl- + H+ | cytosol | 2.5.1.18 | she:Shewmr4_1759 or eex:EZJ17_04905 or cthe:Chro_0852 or nsf:FAH66_10220 | -
Trichloroethene:Glutathione S-(1,2-Dichlorovinyl)Transferase | TCE + GSH <=> DCVG + H+ + Cl- | cytosol | 2.5.1.18 | she:Shewmr4_1759 or eex:EZJ17_04905 or cthe:Chro_0852 or nsf:FAH66_10220 | -
2-(S-Glutathionyl)Acetyl-Chloride:Glutathione 2-(S-Glutathionyl)Acetyltransferase | GSH + 2-(S-Glutathionyl)acetyl chloride <=> 2-(S-Glutathionyl)acetyl glutathione + H+ + Cl- | cytosol | 2.5.1.18 | she:Shewmr4_1759 or eex:EZJ17_04905 or cthe:Chro_0852 or nsf:FAH66_10220 | -
Chloroacetyl-Chloride:Glutathione S-Chloroacetyltransferase | Chloroacetyl chloride + GSH <=> S-(2-Chloroacetyl)glutathione + H+ + Cl- | cytosol | 2.5.1.18 | she:Shewmr4_1759 or eex:EZJ17_04905 or cthe:Chro_0852 or nsf:FAH66_10220 | -
1-Nitro-5-Hydroxy-6-Glutathionyl-5,6-Dihydronaphthalene Glutathione-Lyase (Epoxide-Forming) | 1-Nitronaphthalene-5,6-oxide + GSH <=> 1-Nitro-5-hydroxy-6-glutathionyl-5,6-dihydronaphthalene | cytosol | 2.5.1.18 | she:Shewmr4_1759 or eex:EZJ17_04905 or cthe:Chro_0852 or nsf:FAH66_10220 | -
1-Nitro-7-Hydroxy-8-Glutathionyl-7,8-Dihydronaphthalene Glutathione-Lyase (Epoxide-Forming) | 1-Nitronaphthalene-7,8-oxide + GSH <=> 1-Nitro-7-hydroxy-8-glutathionyl-7,8-dihydronaphthalene | cytosol | 2.5.1.18 | she:Shewmr4_1759 or eex:EZJ17_04905 or cthe:Chro_0852 or nsf:FAH66_10220 | -
2,3-Dihydro-2-S-Glutathionyl-3-Hydroxy Bromobenzene Glutathione-Lyase (Epoxide-Forming) | Bromobenzene-2,3-oxide + GSH <=> 2,3-Dihydro-2-S-glutathionyl-3-hydroxy bromobenzene | cytosol | 2.5.1.18 | she:Shewmr4_1759 or eex:EZJ17_04905 or cthe:Chro_0852 or nsf:FAH66_10220 | -
7,8-dihydro-7-hydroxy-8-S-glutathionyl-benzo[a]pyrene hydrolase | Benzo[a]pyrene-cis-7,8-dihydrodiol + GSH <=> 7,8-Dihydro-7-hydroxy-8-S-glutathionyl-benzo[a]pyrene + H2O | cytosol | 2.5.1.18 | she:Shewmr4_1759 or eex:EZJ17_04905 or cthe:Chro_0852 or nsf:FAH66_10220 | -
(1S)-Hydroxy-(2S)-Glutathionyl-1,2-Dihydronaphthalene Glutathione-Lyase (Epoxide-Forming) | (1S,2R)-Naphthalene epoxide + GSH <=> (1S)-Hydroxy-(2S)-glutathionyl-1,2-dihydronaphthalene | cytosol | 2.5.1.18 | she:Shewmr4_1759 or eex:EZJ17_04905 or cthe:Chro_0852 or nsf:FAH66_10220 | -
S-(2,2-Dichloro-1-Hydroxy)Ethyl-Glutathione 2,2-Dichloroacetaldehyde-Lyase (Glutathione-Forming) | 2,2-Dichloroacetaldehyde + GSH <=> S-(2,2-Dichloro-1-hydroxy)ethyl glutathione | cytosol | 2.5.1.18 | she:Shewmr4_1759 or eex:EZJ17_04905 or cthe:Chro_0852 or nsf:FAH66_10220 | -
4,5-Dihydro-4-Hydroxy-5-S-Glutathionyl-Benzo[A]Pyrene Glutathione-Lyase (Epoxide-Forming) | Benzo[a]pyrene-4,5-oxide + GSH <=> 4,5-Dihydro-4-hydroxy-5-S-glutathionyl-benzo[a]pyrene | cytosol | 2.5.1.18 | she:Shewmr4_1759 or eex:EZJ17_04905 or cthe:Chro_0852 or nsf:FAH66_10220 | -
2-Bromoacetaldehyde:Glutathione S-(Formylmethyl)Transferase | 2-Bromoacetaldehyde + GSH <=> HBr + S-(Formylmethyl)glutathione + H+ | cytosol | 2.5.1.18 | she:Shewmr4_1759 or eex:EZJ17_04905 or cthe:Chro_0852 or nsf:FAH66_10220 | -
1,2-Dibromoethane:Glutathione Ethylenetransferase | 1,2-Dibromoethane + GSH <=> Glutathione episulfonium ion + H+ + 2 HBr | cytosol | 2.5.1.18 | she:Shewmr4_1759 or eex:EZJ17_04905 or cthe:Chro_0852 or nsf:FAH66_10220 | -
(1R)-Glutathionyl-(2R)-Hydroxy-1,2-Dihydronaphthalene Glutathione-Lyase (Epoxide-Forming) | GSH + (1S,2R)-Naphthalene epoxide <=> (1R)-Glutathionyl-(2R)-hydroxy-1,2-dihydronaphthalene | cytosol | 2.5.1.18 | she:Shewmr4_1759 or eex:EZJ17_04905 or cthe:Chro_0852 or nsf:FAH66_10220 | -
3,4-Dihydro-3-Hydroxy-4-S-Glutathionyl Bromobenzene Glutathione-Lyase (Epoxide-Forming) | Bromobenzene-3,4-oxide + GSH <=> 3,4-Dihydro-3-hydroxy-4-S-glutathionyl bromobenzene | cytosol | 2.5.1.18 | she:Shewmr4_1759 or eex:EZJ17_04905 or cthe:Chro_0852 or nsf:FAH66_10220 | -
1-Nitro-5-Glutathionyl-6-Hydroxy-5,6-Dihydronaphthalene Glutathione-Lyase (Epoxide-Forming) | GSH + 1-Nitronaphthalene-5,6-oxide <=> 1-Nitro-5-glutathionyl-6-hydroxy-5,6-dihydronaphthalene | cytosol | 2.5.1.18 | she:Shewmr4_1759 or eex:EZJ17_04905 or cthe:Chro_0852 or nsf:FAH66_10220 | -
(1R)-Hydroxy-(2R)-Glutathionyl-1,2-Dihydronaphthalene Glutathione-Lyase (Epoxide-Forming) | (1R,2S)-Naphthalene epoxide + GSH <=> (1R)-Hydroxy-(2R)-glutathionyl-1,2-dihydronaphthalene | cytosol | 2.5.1.18 | she:Shewmr4_1759 or eex:EZJ17_04905 or cthe:Chro_0852 or nsf:FAH66_10220 | -
1-Nitro-7-Glutathionyl-8-Hydroxy-7,8-Dihydronaphthalene Glutathione-Lyase (Epoxide-Forming) | GSH + 1-Nitronaphthalene-7,8-oxide <=> 1-Nitro-7-glutathionyl-8-hydroxy-7,8-dihydronaphthalene | cytosol | 2.5.1.18 | she:Shewmr4_1759 or eex:EZJ17_04905 or cthe:Chro_0852 or nsf:FAH66_10220 | -